Protein biosynthesis > translation elongation > eEF5 poly-P/G elongation factor activity > poly-P/G elongation factor (eEF5/eIF5A)
Triticum turgidum, MapMan bin assignment (PLAZA 5.0)

Identifier: 17.5.3.1
Parent bin: Protein biosynthesis > translation elongation > eEF5 poly-P/G elongation factor activity

Genes assigned to this bin (6):
TRITD2Av1G062080, TRITD2Av1G148430, TRITD2Bv1G072980, TRITD2Bv1G128130, TRITD5Av1G064180, TRITD5Bv1G053410
